One subsystem of Gut microbiome atlas model msp_1239, a genome-scale metabolic model of unclassified Christensenellaceae-Catabacteriaceae (metagenomic species pangenome msp_1239): 5 reactions.
The model file names no subsystems; reactions are grouped by the subsystem or pathway that their identifiers have in BiGG, VMH, KEGG or MetaCyc, so a group may be only a fragment of its pathway.

reaction | equation | compartment | EC | gene rule | PMID
Oxalosuccinate:NADP+ oxidoreductase (decarboxylating) | H+ + Oxalosuccinate → CO2 + 2-Oxoglutarate | cytosol | 1.1.1.42 | - | -
Pyruvate:carbon-dioxide ligase (ADP-forming) | ATP + Pyruvate + H2CO3 ⇌ ADP + Phosphate + Oxaloacetate + H+ | cytosol | 6.4.1.1 | - | -
citrate hydro-lyase | Citrate ⇌ H2O + cis-Aconitate | cytosol | 4.2.1.3, 4.2.1.4 | - | -
isocitrate hydro-lyase | Isocitrate ⇌ H2O + cis-Aconitate | cytosol | 4.2.1.3 | - | -
Isocitrate:NADP+ oxidoreductase (decarboxylating) | NADPH + H+ + Oxalosuccinate → NADP + Isocitrate | cytosol | 1.1.1.42 | - | -

Subsystem: Citrate cycle (TCA cycle)